# Folate biosynthesis - Shewanella denitrificans
KEGG pathway sdn00790
Organism: Shewanella denitrificans (Prokaryotes > Bacteria > other Gammaproteobacteria > Shewanella)
Genes are placed on KEGG's reference pathway by orthology. The organism may not use every step.
Class: Metabolism > Metabolism of cofactors and vitamins

[Tetrahydrofolate biosynthesis, GTP => THF (module M00126, complete in this genome)]
Step 1: GTP => Formamidopyrimidine nucleoside triphosphate. GTP + H2O <=> Formamidopyrimidine nucleoside triphosphate (R00428, EC 3.5.4.16). Catalysed by GTP cyclohydrolase IA: Sden_0321.
Step 2: Formamidopyrimidine nucleoside triphosphate => 2,5-Diaminopyrimidine nucleoside triphosphate. Formamidopyrimidine nucleoside triphosphate + H2O <=> 2,5-Diaminopyrimidine nucleoside triphosphate + Formate (R05046, EC 3.5.4.16). Catalysed by GTP cyclohydrolase IA: Sden_0321.
Step 3: 2,5-Diaminopyrimidine nucleoside triphosphate <=> 2,5-Diamino-6-(5'-triphosphoryl-3',4'-trihydroxy-2'-oxopentyl)-amino-4-oxopyrimidine (R05048, EC 3.5.4.16). Catalysed by GTP cyclohydrolase IA: Sden_0321.
Step 4: 2,5-Diamino-6-(5'-triphosphoryl-3',4'-trihydroxy-2'-oxopentyl)-amino-4-oxopyrimidine => 7,8-Dihydroneopterin 3'-triphosphate. 7,8-Dihydroneopterin 3'-triphosphate + H2O <=> 2,5-Diamino-6-(5'-triphosphoryl-3',4'-trihydroxy-2'-oxopentyl)-amino-4-oxopyrimidine (R04639, EC 3.5.4.16). Catalysed by GTP cyclohydrolase IA: Sden_0321.
Step 5: 7,8-Dihydroneopterin 3'-triphosphate => Dihydroneopterin phosphate. Reaction R04638. No gene is listed for this step.
Step 6: Dihydroneopterin phosphate => 7,8-Dihydroneopterin. Reaction R04621. No gene is listed for this step.
  Alternative to steps 5-6: 7,8-Dihydroneopterin 3'-triphosphate => 7,8-Dihydroneopterin. 7,8-Dihydroneopterin 3'-triphosphate + 3 H2O <=> 7,8-Dihydroneopterin + 3 Orthophosphate (R04620, EC 3.1.3.1). Catalysed by alkaline phosphatase: Sden_2371, Sden_2976; alkaline phosphatase D: Sden_3287.
Step 7: 7,8-Dihydroneopterin => 6-(Hydroxymethyl)-7,8-dihydropterin. 7,8-Dihydroneopterin <=> Glycolaldehyde + 6-(Hydroxymethyl)-7,8-dihydropterin (R03504, EC 4.1.2.25). Catalysed by 7,8-dihydroneopterin aldolase/epimerase/oxygenase: Sden_2828.
Step 8: 6-(Hydroxymethyl)-7,8-dihydropterin => 6-Hydroxymethyl-7,8-dihydropterin diphosphate. ATP + 6-(Hydroxymethyl)-7,8-dihydropterin <=> AMP + 6-Hydroxymethyl-7,8-dihydropterin diphosphate (R03503, EC 2.7.6.3). Catalysed by 2-amino-4-hydroxy-6-hydroxymethyldihydropteridine diphosphokinase: Sden_2827, Sden_3173.
Step 9: From the product of step 7: 6-(Hydroxymethyl)-7,8-dihydropterin => Dihydropteroate. 6-(Hydroxymethyl)-7,8-dihydropterin + 4-Aminobenzoate <=> Dihydropteroate + H2O (R03066, EC 2.5.1.15). Catalysed by dihydropteroate synthase: Sden_1001.
Step 10: From the product of step 8: 6-Hydroxymethyl-7,8-dihydropterin diphosphate => Dihydropteroate. 6-Hydroxymethyl-7,8-dihydropterin diphosphate + 4-Aminobenzoate <=> Diphosphate + Dihydropteroate (R03067, EC 2.5.1.15). Catalysed by dihydropteroate synthase: Sden_1001.
Step 11: Dihydropteroate => Dihydrofolate. ATP + Dihydropteroate + L-Glutamate <=> ADP + Orthophosphate + Dihydrofolate (R02237, EC 6.3.2.12, 6.3.2.17). Catalysed by dihydrofolate synthase / folylpolyglutamate synthase: Sden_1487.
Step 12: Dihydrofolate <=> Tetrahydrofolate. Tetrahydrofolate + NAD+ <=> Dihydrofolate + NADH + H+ (R00936, EC 1.5.1.3). Catalysed by dihydrofolate reductase: Sden_2922; dihydromonapterin reductase / dihydrofolate reductase: Sden_0827. Alternatively: Tetrahydrofolate + NADP+ <=> Dihydrofolate + NADPH + H+ (R00939, EC 1.5.1.3). Catalysed by dihydrofolate reductase: Sden_2922; dihydromonapterin reductase / dihydrofolate reductase: Sden_0827.

[Molybdenum cofactor biosynthesis, GTP => molybdenum cofactor (module M00880, complete in this genome)]
Step 1: GTP => (8S)-3',8-Cyclo-7,8-dihydroguanosine 5'-triphosphate. GTP + S-Adenosyl-L-methionine + Reduced acceptor <=> (8S)-3',8-Cyclo-7,8-dihydroguanosine 5'-triphosphate + 5'-Deoxyadenosine + L-Methionine + Acceptor (R09394, EC 4.1.99.22). Catalysed by GTP 3',8-cyclase: Sden_0101.
Step 2: (8S)-3',8-Cyclo-7,8-dihydroguanosine 5'-triphosphate => Precursor Z. (8S)-3',8-Cyclo-7,8-dihydroguanosine 5'-triphosphate + H2O <=> Precursor Z + Diphosphate (R11372, EC 4.6.1.17). Catalysed by cyclic pyranopterin monophosphate synthase: Sden_0102.
Step 3: Precursor Z => Molybdopterin. Precursor Z + 2 Thiocarboxy-[sulfur-carrier protein] <=> Molybdopterin + 2 Sulfur-carrier protein (R09395, EC 2.8.1.12). Catalysed by molybdopterin synthase catalytic subunit: Sden_0104.
Step 4: Molybdopterin => Adenylated molybdopterin. ATP + Molybdopterin <=> Diphosphate + Adenylated molybdopterin (R09726, EC 2.7.7.75). Catalysed by molybdopterin adenylyltransferase: Sden_3688.
Step 5: Adenylated molybdopterin => Molybdoenzyme molybdenum cofactor. Adenylated molybdopterin + Molybdate <=> Molybdoenzyme molybdenum cofactor + AMP + H2O (R09735, EC 2.10.1.1). Catalysed by molybdopterin molybdotransferase: Sden_0114.

[PreQ1 biosynthesis, GTP => 7-Aminomethyl-7-deazaguanine (module M00988, partly present)]
Step 1: GTP => Formamidopyrimidine nucleoside triphosphate. Reaction R00428 (Sden_0321), as in step 1 of module M00126.
Step 2: Formamidopyrimidine nucleoside triphosphate => 2,5-Diaminopyrimidine nucleoside triphosphate. Reaction R05046 (Sden_0321), as in step 2 of module M00126.
Step 3: 2,5-Diaminopyrimidine nucleoside triphosphate => 2,5-Diamino-6-(5'-triphosphoryl-3',4'-trihydroxy-2'-oxopentyl)-amino-4-oxopyrimidine. Reaction R05048 (Sden_0321), as in step 3 of module M00126.
Step 4: 2,5-Diamino-6-(5'-triphosphoryl-3',4'-trihydroxy-2'-oxopentyl)-amino-4-oxopyrimidine => 7,8-Dihydroneopterin 3'-triphosphate. Reaction R04639 (Sden_0321), as in step 4 of module M00126.
Step 5: 7,8-Dihydroneopterin 3'-triphosphate => 6-Carboxy-5,6,7,8-tetrahydropterin. Reaction R09959. No gene is listed for this step.
Step 6: 6-Carboxy-5,6,7,8-tetrahydropterin => 7-Carboxy-7-carbaguanine. 6-Carboxy-5,6,7,8-tetrahydropterin <=> 7-Carboxy-7-carbaguanine + Ammonia (R10002, EC 4.3.99.3). Catalysed by 7-carboxy-7-deazaguanine synthase: Sden_2014.
Step 7: 7-Carboxy-7-carbaguanine => 7-Cyano-7-carbaguanine. 2 ATP + Ammonia + 7-Carboxy-7-carbaguanine <=> 2 AMP + 2 Diphosphate + 7-Cyano-7-carbaguanine (R09978, EC 6.3.4.20). Catalysed by 7-cyano-7-deazaguanine synthase: Sden_2015.
Step 8: 7-Cyano-7-carbaguanine => 7-Aminomethyl-7-carbaguanine. 7-Aminomethyl-7-carbaguanine + 2 NADP+ <=> 7-Cyano-7-carbaguanine + 2 NADPH + 2 H+ (R07605, EC 1.7.1.13). Catalysed by 7-cyano-7-deazaguanine reductase: Sden_1513.

[Further reactions]
  GTP => 2,5-Diamino-6-(5-phospho-D-ribosylamino)pyrimidin-4(3H)-one. GTP + 4 H2O <=> Formate + 2,5-Diamino-6-(5-phospho-D-ribosylamino)pyrimidin-4(3H)-one + 2 Orthophosphate (R00425, EC 3.5.4.25). Catalysed by GTP cyclohydrolase II: Sden_1447; 3,4-dihydroxy 2-butanone 4-phosphate synthase / GTP cyclohydrolase II: Sden_1146.
  7,8-Dihydroneopterin 3'-triphosphate <=> 7,8-Dihydromonapterin 3'-triphosphate (R11082, EC 5.1.99.7). Catalysed by D-erythro-7,8-dihydroneopterin triphosphate epimerase: Sden_2361.
  7,8-Dihydroneopterin => 7,8-Dihydroxanthopterin. 7,8-Dihydroneopterin + Oxygen <=> 7,8-Dihydroxanthopterin + Formate + Glycolaldehyde (R11037, EC 1.13.11.81). Catalysed by 7,8-dihydroneopterin aldolase/epimerase/oxygenase: Sden_2828.
  7,8-Dihydroneopterin <=> 7,8-Dihydromonapterin (R11073, EC 5.1.99.8). Catalysed by 7,8-dihydroneopterin aldolase/epimerase/oxygenase: Sden_2828.
  7,8-Dihydromonapterin => 5,6,7,8-Tetrahydromonapterin. 5,6,7,8-Tetrahydromonapterin + NADP+ <=> 7,8-Dihydromonapterin + NADPH + H+ (R11019, EC 1.5.1.50). Catalysed by dihydromonapterin reductase / dihydrofolate reductase: Sden_0827.
  Dihydrofolate <=> Folate. Dihydrofolate + NAD+ <=> Folate + NADH + H+ (R02235, EC 1.5.1.3). Catalysed by dihydrofolate reductase: Sden_2922.
  Folate => Tetrahydrofolate. Tetrahydrofolate + 2 NAD+ <=> Folate + 2 NADH + 2 H+ (R00937, EC 1.5.1.3). Catalysed by dihydrofolate reductase: Sden_2922.
  Tetrahydrofolate <=> THF-L-glutamate. ATP + Tetrahydrofolate + L-Glutamate <=> ADP + Orthophosphate + THF-L-glutamate (R00942, EC 6.3.2.17). Catalysed by dihydrofolate synthase / folylpolyglutamate synthase: Sden_1487.
  Folate => Tetrahydrofolate. Tetrahydrofolate + 2 NADP+ <=> Folate + 2 NADPH + 2 H+ (R00940, EC 1.5.1.3). Catalysed by dihydrofolate reductase: Sden_2922.
  Dihydrofolate <=> Folate. Dihydrofolate + NADP+ <=> Folate + NADPH + H+ (R02236, EC 1.5.1.3). Catalysed by dihydrofolate reductase: Sden_2922.
  Tetrahydrobiopterin => 4a-Hydroxytetrahydrobiopterin. L-Phenylalanine + Tetrahydrobiopterin + Oxygen <=> L-Tyrosine + 4a-Hydroxytetrahydrobiopterin (R07211, EC 1.14.16.1). Catalysed by phenylalanine-4-hydroxylase: Sden_2595.
  4a-Hydroxytetrahydrobiopterin => Dihydrobiopterin. 4a-Hydroxytetrahydrobiopterin <=> Dihydrobiopterin + H2O (R04734, EC 4.2.1.96). Catalysed by 4a-hydroxytetrahydrobiopterin dehydratase: Sden_2594.
  7,8-Dihydrobiopterin => Tetrahydrobiopterin. Tetrahydrobiopterin + NADP+ <=> 7,8-Dihydrobiopterin + NADPH + H+ (R11765, EC 1.5.1.3). Catalysed by dihydrofolate reductase: Sden_2922.
  Molybdoenzyme molybdenum cofactor => Guanylyl molybdenum cofactor. Molybdoenzyme molybdenum cofactor + GTP <=> Guanylyl molybdenum cofactor + Diphosphate (R11581, EC 2.7.7.77). Catalysed by molybdenum cofactor guanylyltransferase: Sden_0213.
  Molybdoenzyme molybdenum cofactor => Cytidylyl molybdenum cofactor. Molybdoenzyme molybdenum cofactor + CTP <=> Cytidylyl molybdenum cofactor + Diphosphate (R11582, EC 2.7.7.76). Catalysed by molybdenum cofactor cytidylyltransferase: Sden_2225.
  Chorismate => 4-Amino-4-deoxychorismate. Chorismate + L-Glutamine <=> 4-Amino-4-deoxychorismate + L-Glutamate (R01716, EC 2.6.1.85). Catalysed by para-aminobenzoate synthetase component II: Sden_3196; para-aminobenzoate synthetase component I: Sden_1913.
  4-Amino-4-deoxychorismate => 4-Aminobenzoate. 4-Amino-4-deoxychorismate <=> 4-Aminobenzoate + Pyruvate (R05553, EC 4.1.3.38). Catalysed by 4-amino-4-deoxychorismate lyase: Sden_2053.
  THF-polyglutamate <=> THF-polyglutamate. ATP + THF-polyglutamate(n) + L-Glutamate <=> ADP + Orthophosphate + THF-polyglutamate(n+1) (R04241, EC 6.3.2.17). Catalysed by dihydrofolate synthase / folylpolyglutamate synthase: Sden_1487.

[Modules complete in this genome]
  Tetrahydrofolate biosynthesis, GTP => THF (M00126)
  Molybdenum cofactor biosynthesis, GTP => molybdenum cofactor (M00880)
